# Mucilaginibacter rubeus P2-0.1

Carbohydrate-active enzymes of this genome, by CAZy family (locus or protein name [GenBank protein]).
Taxonomy ID: 2027860
Lineage: cellular organisms; Bacteria; Pseudomonadati; FCB group; Bacteroidota/Chlorobiota group; Bacteroidota; Sphingobacteriia; Sphingobacteriales; Sphingobacteriaceae; Mucilaginibacter
Glycoside Hydrolases (GH) in 233 proteins; GlycosylTransferases (GT) in 93 proteins; Polysaccharide Lyases (PL) in 8 proteins; Carbohydrate Esterases (CE) in 18 proteins; Carbohydrate-Binding Modules (CBM) in 32 proteins

GH1
  J3L22_25975 [QTE66920.1]
GH2
  J3L22_32450 [QTE63244.1]
  J3L22_32300 [QTE63216.1]
  J3L22_31855 [QTE63134.1]
  J3L22_18710 [QTE60653.1]
  J3L22_32570 [QTE63262.1]
  J3L22_02955 [QTE63998.1]
  J3L22_00520 [QTE63550.1]
  J3L22_17165 (fragment) [QTE66672.1]
  J3L22_17765 [QTE60480.1]
  J3L22_17720 [QTE60471.1]
  J3L22_02080 [QTE63838.1]
  J3L22_32505 [QTE63252.1]
  J3L22_15795 (fragment) [QTE66415.1]
  J3L22_26835 [QTE62178.1]
  J3L22_21460 [QTE61175.1]
  J3L22_22585 [QTE61385.1]
GH2+CBM32
  J3L22_22225 [QTE61321.1]
GH2+CBM57+CBM97
  J3L22_32585 [QTE63264.1]
GH3
  J3L22_05715 [QTE64515.1]
  J3L22_02515 [QTE63916.1]
  J3L22_31890 (BglX) [QTE63141.1]
  J3L22_17160 [QTE66837.1]
  J3L22_05710 [QTE64514.1]
  J3L22_19345 [QTE60773.1]
  J3L22_32835 [QTE63314.1]
  J3L22_21435 [QTE66874.1]
GH5
  J3L22_17215 [QTE66681.1]
  J3L22_17155 (fragment) [QTE66671.1]
  J3L22_24285 [QTE61702.1]
  J3L22_01110 (fragment) [QTE63658.1]
  J3L22_00540 [QTE63553.1]
  J3L22_17190 [QTE66838.1]
GH5+CBM6
  J3L22_07765 [QTE64892.1]
GH8
  J3L22_31845 [QTE63132.1]
GH9
  J3L22_26195 [QTE62055.1]
  J3L22_27850 [QTE62374.1]
  J3L22_26390 [QTE62094.1]
GH10
  J3L22_14895 [QTE66242.1]
  J3L22_22720 [QTE61409.1]
GH13
  J3L22_04985 [QTE64378.1]
  J3L22_05980 [QTE66747.1]
  J3L22_32005 [QTE63162.1]
  J3L22_31990 [QTE66961.1]
  J3L22_08945 [QTE65112.1]
GH15
  J3L22_25070 [QTE61848.1]
GH16
  J3L22_20030 [QTE60904.1]
  J3L22_12560 [QTE65802.1]
  J3L22_17715 [QTE60470.1]
  J3L22_29030 [QTE62595.1]
GH16+CBM92
  J3L22_07560 [QTE64852.1]
GH18
  J3L22_01575 [QTE63743.1]
GH18+CBM92
  J3L22_03025 [QTE64011.1]
GH18+CE4+GT2
  J3L22_33420 [QTE63424.1]
GH19
  J3L22_02005 [QTE63823.1]
  J3L22_28670 [QTE62527.1]
GH20
  J3L22_22115 [QTE61300.1]
  J3L22_32840 [QTE63315.1]
  J3L22_32885 [QTE63324.1]
  J3L22_25230 [QTE61877.1]
  J3L22_27860 [QTE62376.1]
  J3L22_21465 [QTE61176.1]
  J3L22_24800 [QTE61796.1]
  J3L22_27835 [QTE62371.1]
  J3L22_11020 [QTE65511.1]
  J3L22_11220 [QTE65550.1]
GH23+CBM50
  J3L22_02170 [QTE63854.1]
GH25
  J3L22_30015 [QTE62783.1]
GH26
  J3L22_24280 [QTE61701.1]
  J3L22_23495 [QTE61554.1]
  J3L22_15350 [QTE66329.1]
GH26+GH26
  J3L22_26785 [QTE62170.1]
GH27
  J3L22_14295 [QTE66133.1]
  J3L22_15430 [QTE66344.1]
  J3L22_32225 [QTE63205.1]
GH28
  J3L22_00485 [QTE63545.1]
  J3L22_15975 [QTE66450.1]
  J3L22_32630 [QTE63273.1]
  J3L22_26840 [QTE62179.1]
GH29
  J3L22_17760 [QTE60479.1]
  J3L22_15545 [QTE66367.1]
  J3L22_29440 [QTE62672.1]
  J3L22_15530 [QTE66364.1]
  J3L22_18595 [QTE66853.1]
  J3L22_21470 [QTE61177.1]
  J3L22_18600 [QTE60633.1]
  J3L22_17140 [QTE66668.1]
  J3L22_17710 [QTE60469.1]
  J3L22_17170 [QTE66673.1]
  J3L22_02885 [QTE66724.1]
  J3L22_16770 [QTE66599.1]
  J3L22_21455 [QTE61174.1]
  J3L22_22840 [QTE61429.1]
  J3L22_28065 [QTE62416.1]
  J3L22_18770 [QTE60664.1]
GH30
  J3L22_07760 [QTE64891.1]
  J3L22_16500 [QTE66548.1]
  J3L22_32305 [QTE63217.1]
  J3L22_10540 [QTE65418.1]
  J3L22_22595 [QTE66884.1]
GH30+CBM92
  J3L22_07555 [QTE64851.1]
GH31
  J3L22_04930 [QTE64372.1]
  J3L22_26805 [QTE62174.1]
  J3L22_31980 [QTE63158.1]
  J3L22_00995 [QTE63638.1]
GH32
  J3L22_12565 [QTE65803.1]
GH33
  J3L22_32490 [QTE63250.1]
GH35
  J3L22_02905 [QTE63990.1]
  J3L22_18715 [QTE60654.1]
  J3L22_32295 [QTE63215.1]
  J3L22_31320 [QTE63031.1]
  J3L22_05975 [QTE64561.1]
  J3L22_25635 [QTE61951.1]
GH36
  J3L22_00155 [QTE66695.1]
  J3L22_18525 [QTE60619.1]
  J3L22_28275 [QTE62453.1]
  J3L22_22350 [QTE61345.1]
  J3L22_29450 [QTE62674.1]
GH37
  J3L22_25440 (TreF) [QTE61915.1]
GH39
  J3L22_29590 [QTE62702.1]
  J3L22_17210 [QTE66680.1]
GH42
  J3L22_13805 [QTE66042.1]
GH43
  J3L22_32520 [QTE66971.1]
  J3L22_11230 [QTE65552.1]
  J3L22_14325 [QTE66137.1]
  J3L22_02915 [QTE63992.1]
  J3L22_00460 [QTE63540.1]
  J3L22_31530 [QTE63070.1]
  J3L22_29535 [QTE62691.1]
  J3L22_18705 [QTE60652.1]
  J3L22_14330 [QTE66138.1]
  J3L22_13800 [QTE66041.1]
  J3L22_09770 [QTE66782.1]
  J3L22_32375 [QTE63230.1]
  J3L22_32205 [QTE63201.1]
  J3L22_00545 (fragment) [QTE63554.1]
  J3L22_17115 (fragment) [QTE66836.1]
GH43+CBM6
  J3L22_22725 [QTE61410.1]
GH43+CBM91
  J3L22_09785 [QTE65270.1]
  J3L22_24500 [QTE61740.1]
  J3L22_09255 [QTE65169.1]
  J3L22_22715 [QTE66886.1]
GH43+CBM91+CBM6
  J3L22_09775 [QTE65268.1]
GH43+GH43
  J3L22_32365 [QTE63228.1]
GH51
  J3L22_32370 [QTE63229.1]
  J3L22_14320 [QTE66818.1]
  J3L22_21285 [QTE61142.1]
  J3L22_22710 [QTE61408.1]
GH53
  J3L22_02970 [QTE64001.1]
GH65
  J3L22_31995 [QTE63160.1]
  J3L22_25445 (fragment) [QTE66915.1]
GH67
  J3L22_02920 [QTE66725.1]
GH73
  J3L22_07700 [QTE64879.1]
GH73+CBM50
  J3L22_07705 [QTE64880.1]
GH76
  J3L22_18910 [QTE60692.1]
  J3L22_18915 [QTE60693.1]
  J3L22_29170 [QTE62622.1]
GH77
  J3L22_17610 (fragment) [QTE66844.1]
GH78
  J3L22_17000 [QTE66642.1]
  J3L22_32455 [QTE63245.1]
  J3L22_18800 [QTE60670.1]
  J3L22_16335 [QTE66516.1]
  J3L22_32580 [QTE63263.1]
  J3L22_32850 [QTE63317.1]
  J3L22_22405 [QTE61355.1]
  J3L22_32500 [QTE63251.1]
GH88
  J3L22_09285 [QTE66779.1]
  J3L22_27360 [QTE62279.1]
GH89
  J3L22_18605 [QTE60634.1]
  J3L22_12550 [QTE65800.1]
  J3L22_31325 [QTE63032.1]
  J3L22_32385 [QTE66966.1]
GH92
  J3L22_22160 [QTE66877.1]
  J3L22_21475 [QTE61178.1]
  J3L22_31310 [QTE63029.1]
  J3L22_29230 [QTE62631.1]
  J3L22_27540 [QTE62315.1]
  J3L22_22220 [QTE61320.1]
  J3L22_00265 [QTE63506.1]
  J3L22_21245 [QTE61135.1]
  J3L22_03265 [QTE64057.1]
  J3L22_32830 [QTE63313.1]
GH95
  J3L22_18775 [QTE60665.1]
  J3L22_29445 [QTE62673.1]
  J3L22_32590 [QTE63265.1]
  J3L22_09765 [QTE66781.1]
GH97
  J3L22_09280 [QTE66778.1]
  J3L22_11930 [QTE65680.1]
  J3L22_17135 [QTE66667.1]
  J3L22_10665 [QTE65441.1]
  J3L22_00480 [QTE63544.1]
GH105
  J3L22_26810 [QTE62175.1]
  J3L22_32620 [QTE63271.1]
  J3L22_24505 [QTE61741.1]
GH106
  J3L22_26855 [QTE62182.1]
  J3L22_32445 [QTE63243.1]
GH109
  J3L22_27995 [QTE62402.1]
GH115
  J3L22_18610 [QTE60635.1]
GH117
  J3L22_26820 [QTE66925.1]
GH123
  J3L22_18550 [QTE60624.1]
GH125
  J3L22_01480 [QTE63725.1]
GH127
  J3L22_32275 [QTE66964.1]
  J3L22_26885 [QTE62188.1]
  J3L22_32440 [QTE63242.1]
GH130
  J3L22_25435 [QTE61914.1]
  J3L22_26920 [QTE62195.1]
  J3L22_33285 [QTE63402.1]
  J3L22_15340 [QTE66327.1]
GH136
  J3L22_17725 [QTE60472.1]
GH137
  J3L22_32575 [QTE66973.1]
GH138
  J3L22_32595 [QTE63266.1]
GH139
  J3L22_32435 [QTE63241.1]
GH140
  J3L22_32525 [QTE63254.1]
GH141
  J3L22_32475 [QTE63248.1]
GH142
  J3L22_32600 [QTE63267.1]
GH143
  J3L22_32515 [QTE63253.1]
GH144
  J3L22_00680 [QTE63578.1]
  J3L22_00675 [QTE63577.1]
GH146
  J3L22_32270 [QTE66963.1]
  J3L22_09260 [QTE65170.1]
  J3L22_06090 (fragment) [QTE66749.1]
  J3L22_17220 [QTE66682.1]
GH154
  J3L22_18700 [QTE60651.1]
GH158
  J3L22_26775 (fragment) [QTE62168.1]
GH159
  J3L22_00530 [QTE66700.1]
GH171
  J3L22_15715 [QTE66399.1]
GH172
  J3L22_02445 [QTE63907.1]
GHnc
  J3L22_21350 [QTE61154.1]
GT1
  J3L22_02325 [QTE63883.1]
GT2
  J3L22_25025 [QTE61839.1]
  J3L22_27435 [QTE62294.1]
  J3L22_01125 [QTE63661.1]
  J3L22_01695 [QTE63765.1]
  J3L22_14530 [QTE66176.1]
  J3L22_24875 [QTE61811.1]
  J3L22_27140 [QTE66928.1]
  J3L22_16645 [QTE66575.1]
  J3L22_14365 [QTE66143.1]
  J3L22_26780 (fragment) [QTE62169.1]
  J3L22_24685 [QTE61773.1]
  J3L22_02380 [QTE63894.1]
  J3L22_22435 [QTE61360.1]
  J3L22_27130 [QTE62235.1]
  J3L22_01610 [QTE66714.1]
  J3L22_01770 [QTE63780.1]
  J3L22_27105 [QTE62230.1]
  J3L22_01720 [QTE63770.1]
  J3L22_24880 [QTE61812.1]
  J3L22_01750 [QTE63776.1]
  J3L22_20975 [QTE66867.1]
  J3L22_14815 [QTE66226.1]
  J3L22_27415 [QTE62290.1]
  J3L22_22415 [QTE66878.1]
  J3L22_07985 [QTE66764.1]
  J3L22_17965 [QTE60518.1]
  J3L22_06830 [QTE64716.1]
  J3L22_01740 [QTE63774.1]
  J3L22_19890 [QTE60877.1]
  J3L22_01815 [QTE63788.1]
GT4
  J3L22_02385 [QTE63895.1]
  J3L22_11140 (BshA) [QTE65534.1]
  J3L22_33200 [QTE63386.1]
  J3L22_20970 [QTE61086.1]
  J3L22_17340 [QTE60401.1]
  J3L22_22440 [QTE61361.1]
  J3L22_27495 [QTE62306.1]
  J3L22_01635 [QTE63753.1]
  J3L22_14535 [QTE66177.1]
  J3L22_33195 [QTE63385.1]
  J3L22_05945 [QTE64556.1]
  J3L22_12530 [QTE65796.1]
  J3L22_27490 [QTE62305.1]
  J3L22_22420 [QTE61357.1]
  J3L22_27445 [QTE62296.1]
  J3L22_20945 [QTE61081.1]
  J3L22_14830 [QTE66229.1]
  J3L22_27960 [QTE62395.1]
  J3L22_20930 [QTE61078.1]
  J3L22_01780 [QTE63782.1]
  J3L22_27420 [QTE62291.1]
  J3L22_04675 [QTE64325.1]
  J3L22_01800 [QTE63785.1]
  J3L22_27440 [QTE62295.1]
  J3L22_27100 [QTE62229.1]
  J3L22_14955 [QTE66254.1]
  J3L22_20915 [QTE61075.1]
  J3L22_01715 [QTE63769.1]
  J3L22_17395 [QTE60412.1]
GT5
  J3L22_04910 (fragment) [QTE64368.1]
  J3L22_09995 [QTE65311.1]
GT9
  J3L22_14540 [QTE66178.1]
  J3L22_19500 [QTE60803.1]
  J3L22_14525 [QTE66175.1]
GT19
  J3L22_08365 (LpxB) [QTE65006.1]
GT20
  J3L22_25080 [QTE61850.1]
GT26
  J3L22_17365 [QTE60406.1]
  J3L22_14880 [QTE66239.1]
GT28
  J3L22_01510 (MurG) [QTE63731.1]
GT30
  J3L22_14385 [QTE66147.1]
GT35
  J3L22_23325 (GlgP) [QTE61521.1]
  J3L22_08875 (GlgP) [QTE65099.1]
  J3L22_02865 (fragment) [QTE63983.1]
GT51
  J3L22_11975 [QTE65689.1]
  J3L22_07550 [QTE64850.1]
  J3L22_15005 (MtgA) [QTE66823.1]
  J3L22_21230 [QTE61132.1]
  J3L22_27145 (PbpC) [QTE62237.1]
GT119
  J3L22_01515 [QTE63732.1]
  J3L22_14195 (RodA) [QTE66113.1]
GTnc
  J3L22_01725 [QTE63771.1]
  J3L22_01785 [QTE63783.1]
  J3L22_27135 [QTE62236.1]
  J3L22_02770 [QTE63964.1]
  J3L22_02720 (fragment) [QTE63954.1]
  J3L22_08005 [QTE64937.1]
  J3L22_22430 [QTE61359.1]
  J3L22_01790 [QTE66715.1]
  J3L22_27630 [QTE62333.1]
  J3L22_19455 [QTE60794.1]
  J3L22_02765 (fragment) [QTE63963.1]
PL1
  J3L22_21025 [QTE61094.1]
  J3L22_32535 [QTE63255.1]
PL9
  J3L22_18580 [QTE60630.1]
  J3L22_18585 [QTE60631.1]
PL22
  J3L22_26860 [QTE62183.1]
PL38
  J3L22_03020 [QTE64010.1]
PL40
  J3L22_09250 [QTE65168.1]
PL42
  J3L22_18695 [QTE60650.1]
CE2
  J3L22_29710 [QTE62726.1]
CE4
  J3L22_06915 [QTE64731.1]
  J3L22_11180 [QTE65542.1]
CE6
  J3L22_22750 [QTE66887.1]
CE8
  J3L22_32625 [QTE63272.1]
CE9
  J3L22_13280 (NagA) [QTE65942.1]
CE11
  J3L22_07855 [QTE64910.1]
CE12
  J3L22_24495 [QTE66905.1]
  J3L22_26825 [QTE66926.1]
  J3L22_26865 [QTE62184.1]
  J3L22_26830 [QTE62177.1]
CE14
  J3L22_15670 (Bshb1) [QTE66391.1]
CE19
  J3L22_32485 [QTE66968.1]
CE20
  J3L22_16245 [QTE66500.1]
  J3L22_32430 [QTE63240.1]
  J3L22_02945 [QTE63996.1]
CEnc
  J3L22_00070 [QTE63468.1]
CBM6
  J3L22_29390 [QTE62662.1]
CBM13
  J3L22_32310 [QTE63218.1]
  J3L22_17240 [QTE66685.1]
CBM13+GHnc
  J3L22_22165 [QTE61309.1]
CBM48+CBM48+CBM48+CBM48
  J3L22_32115 [QTE63183.1]
CBM48+GH13
  J3L22_31970 (GlgB) [QTE63156.1]
  J3L22_14335 [QTE66139.1]
CBM50
  J3L22_29740 [QTE62732.1]
CBM108
  J3L22_09780 [QTE65269.1]
  J3L22_28395 [QTE62475.1]
CBM108+CBM3+CBM3
  J3L22_00490 [QTE63546.1]
CBMnc
  J3L22_11390 [QTE65580.1]
  J3L22_15840 [QTE66424.1]
CBMnc+GH78
  J3L22_10125 [QTE65337.1]
  J3L22_22250 [QTE61326.1]